Pathway: RNA polymerase - Calonectris borealis (Cory's shearwater)
KEGG pathway cbor03020
Organism: Calonectris borealis (Cory's shearwater) (Eukaryotes > Animals > Birds > other Neoaves)
The steps and any description are KEGG's general ones. This genome's genes are matched to them by orthology.
Only part of this genome's gene assignments is listed here.
Class: Genetic Information Processing > Transcription

Genes:
POLR1A (142081651): (RefSeq) DNA-directed RNA polymerase I subunit RPA1 [K02999; EC 2.7.7.6]
POLR1H (142074199): DNA-directed RNA polymerase I subunit RPA12 [K03000]
POLR1B (142081009): (RefSeq) DNA-directed RNA polymerase I subunit RPA2 [K03002; EC 2.7.7.6]
POLR1F (142079425): DNA-directed RNA polymerase I subunit RPA43 [K03004]
POLR1E (142075631): DNA-directed RNA polymerase I subunit RPA49 [K03005]
POLR2A (142074440): (RefSeq) LOW QUALITY PROTEIN: DNA-directed RNA polymerase II subunit RPB1 [K03006; EC 2.7.7.6]
POLR2L (142088053): (RefSeq) DNA-directed RNA polymerases I, II, and III subunit RPABC5 [K03007]
POLR2J (142090664): (RefSeq) DNA-directed RNA polymerase II subunit RPB11-a [K03008]
POLR2K (142078601): (RefSeq) DNA-directed RNA polymerases I, II, and III subunit RPABC4 [K03009]
POLR2B (142082024): (RefSeq) DNA-directed RNA polymerase II subunit RPB2 isoform X1 [K03010; EC 2.7.7.6]
POLR2C (142087064): (RefSeq) DNA-directed RNA polymerase II subunit RPB3 isoform X1 [K03011]
POLR2D (142085759): (RefSeq) DNA-directed RNA polymerase II subunit RPB4 [K03012]
POLR2E (142093858): (RefSeq) DNA-directed RNA polymerases I, II, and III subunit RPABC1 [K03013]
POLR2F (142084653): (RefSeq) DNA-directed RNA polymerases I, II, and III subunit RPABC2 isoform X1 [K03014]
POLR2H (142085399): (RefSeq) DNA-directed RNA polymerases I, II, and III subunit RPABC3 isoform X1 [K03016]
POLR2I (142074094): (RefSeq) DNA-directed RNA polymerase II subunit RPB9 [K03017]
POLR3A (142084173): (RefSeq) DNA-directed RNA polymerase III subunit RPC1 isoform X1 [K03018; EC 2.7.7.6]
POLR3K (142089445): DNA-directed RNA polymerase III subunit RPC11 [K03019]
142087852: DNA-directed RNA polymerases I and III subunit RPAC2 [K03020]
POLR3B (142085136): (RefSeq) DNA-directed RNA polymerase III subunit RPC2 isoform X1 [K03021; EC 2.7.7.6]
POLR3H (142084099): DNA-directed RNA polymerase III subunit RPC8 [K03022]
POLR3G (142075286): DNA-directed RNA polymerase III subunit RPC7 [K03024]
POLR3GL (142094062): DNA-directed RNA polymerase III subunit RPC7 [K03024]
POLR3F (142080986): DNA-directed RNA polymerase III subunit RPC6 [K03025]
POLR3D (142093664): DNA-directed RNA polymerase III subunit RPC4 [K03026]
POLR1C (142080761): DNA-directed RNA polymerases I and III subunit RPAC1 [K03027]
POLR3E (142089114): DNA-directed RNA polymerase III subunit RPC5 [K14721]
CRCP (142090625): DNA-directed RNA polymerase III subunit RPC9 [K25304]
